# Propanoate metabolism - Thermosipho melanesiensis
KEGG pathway tme00640
Organism: Thermosipho melanesiensis (Prokaryotes > Bacteria > Thermotogota > Thermosipho)
Derived from the reference map by orthology, which does not show that the pathway is active here.
Class: Metabolism > Carbohydrate metabolism

Propanoyl-CoA metabolism, propanoyl-CoA => succinyl-CoA (module M00741, partly present)
1) Propanoyl-CoA => (S)-Methylmalonyl-CoA. Reaction R01859. No gene is listed for this step.
2) (S)-Methylmalonyl-CoA <=> (R)-Methylmalonyl-CoA. (R)-Methylmalonyl-CoA <=> (S)-Methylmalonyl-CoA (R02765, EC 5.1.99.1). Catalysed by methylmalonyl-CoA/ethylmalonyl-CoA epimerase: Tmel_0586.
3) (R)-Methylmalonyl-CoA <=> Succinyl-CoA (R00833, EC 5.4.99.2). Catalysed by methylmalonyl-CoA mutase, N-terminal domain: Tmel_1860; methylmalonyl-CoA mutase, C-terminal domain: Tmel_0582.

Further reactions
  Propanoyl-CoA <=> Propenoyl-CoA. Electron-transferring flavoprotein + Propanoyl-CoA <=> Reduced electron-transferring flavoprotein + Propenoyl-CoA (R04432, EC 1.3.8.1). Catalysed by butyryl-CoA dehydrogenase: Tmel_0656.
  Propanoyl-CoA => 2-Oxobutanoate. 2 Oxidized ferredoxin + 2-Oxobutanoate + CoA <=> 2 Reduced ferredoxin + Propanoyl-CoA + CO2 + 2 H+ (R01199, EC 1.2.7.1). Catalysed by pyruvate ferredoxin oxidoreductase alpha subunit: Tmel_0342; pyruvate ferredoxin oxidoreductase beta subunit: Tmel_0343; pyruvate ferredoxin oxidoreductase delta subunit: Tmel_0341; pyruvate ferredoxin oxidoreductase gamma subunit: Tmel_0340.
  Propanoyl phosphate <=> Propanoyl-CoA. Propanoyl-CoA + Orthophosphate <=> Propanoyl phosphate + CoA (R00921, EC 2.3.1.8). Catalysed by putative phosphotransacetylase: Tmel_0798.
  Enzyme N6-(dihydrolipoyl)lysine => Enzyme N6-(lipoyl)lysine. Enzyme N6-(dihydrolipoyl)lysine + NAD+ <=> Enzyme N6-(lipoyl)lysine + NADH + H+ (R07618, EC 1.8.1.4). Catalysed by dihydrolipoyl dehydrogenase: Tmel_0825.
  Propanoate <=> Propanoyl phosphate. ATP + Propanoate <=> ADP + Propanoyl phosphate (R01353, EC 2.7.2.1). Catalysed by acetate kinase: Tmel_1271.
  Succinate <=> Succinyl-CoA. ATP + Succinate + CoA <=> ADP + Orthophosphate + Succinyl-CoA (R00405, EC 6.2.1.5). Catalysed by succinyl-CoA synthetase alpha subunit: Tmel_1871; succinyl-CoA synthetase beta subunit: Tmel_1870.
  Glycerone phosphate => Methylglyoxal. Glycerone phosphate <=> Methylglyoxal + Orthophosphate (R01016, EC 4.2.3.3). Catalysed by methylglyoxal synthase: Tmel_0524.

Compounds on the reference map, across all species
Acetyl-CoA; Succinate; Thiamin diphosphate; Malonyl-CoA; Succinyl-CoA; beta-Alanine; Propanoyl-CoA; 2-Oxobutanoate; Glycerone phosphate; Propanoate; (S)-Lactate; 3-Oxopropanoate; (S)-Lactaldehyde; Propanal; Acrylic acid; Methylglyoxal; Propane-1,2-diol; (S)-Methylmalonyl-CoA; Propynoate; Lactoyl-CoA; Propenoyl-CoA; 3-Hydroxypropanoate; (R)-Methylmalonyl-CoA; Methylmalonate; 2-Methylcitrate; beta-Alanyl-CoA; Propanoyl phosphate; (Z)-But-2-ene-1,2,3-tricarboxylate; (2S,3R)-3-Hydroxybutane-1,2,3-tricarboxylate; Hydroxyacetone; 3-Hydroxypropionyl-CoA; Propane-1-ol; Propionyladenylate; 2-Hydroxybutanoic acid; 3-Oxopropionyl-CoA; (S)-Methylmalonate semialdehyde; Enzyme N6-(lipoyl)lysine; Enzyme N6-(dihydrolipoyl)lysine; 2-(alpha-Hydroxypropyl)thiamine diphosphate; Enzyme N6-(S-propyldihydrolipoyl)lysine; 2-Methyl-trans-aconitate

Related pathways
  Glycolysis / Gluconeogenesis; Citrate cycle (TCA cycle); Glycine, serine and threonine metabolism; Cysteine and methionine metabolism; Valine, leucine and isoleucine degradation; beta-Alanine metabolism; Pyruvate metabolism; Pantothenate and CoA biosynthesis
